2730922.3 (emmamglass/ProbioticsAndWomensHealth): Pentose phosphate pathway
Organism: Acinetobacter geminorum
19 reactions and 26 genes.
The model file names no subsystems; reactions are grouped by the subsystem or pathway that their identifiers have in BiGG, VMH, KEGG or MetaCyc, so a group may be only a fragment of its pathway.
Gene identifiers with a prefix, such as tci:A7K98_19555, appear to be sequence matches in KEGG and can belong to other species.

- ALPHA-D-GLUCOSE + Q ⇌ Gluconolactone + QH2 in the cytosol. D-glucose:ubiquinone oxidoreductase (EC 1.1.5.2), encoded by tci:A7K98_19555 or psl:Psta_2310 or hma:pNG7073 or acw:A0J50_07425 or acc:BDGL_002309.
- beta-D-Glucose + NADP ⇌ NADPH + H+ + Gluconolactone in the cytosol. beta-D-Glucose:NADP+ 1-oxoreductase (EC 1.1.1.119, 1.1.1.47), encoded by hau:Haur_3982.
- NAD + beta-D-Glucose ⇌ NADH + H+ + Gluconolactone in the cytosol. beta-D-Glucose:NAD+ 1-oxoreductase (EC 1.1.1.118, 1.1.1.47), encoded by hau:Haur_3982.
- Ribose 1-phosphate ⇌ alpha-D-Ribose 5-phosphate in the cytosol. Phosphoglucomutase (EC 5.4.2.2, 5.4.2.7), encoded by salx:SALLE_v1c03860 or acw:A0J50_13085.
- D-Xylulose5-phosphate + alpha-D-Ribose 5-phosphate ⇌ Glyceraldehyde3-phosphate + Sedoheptulose7-phosphate in the cytosol. Transketolase (EC 2.2.1.1), encoded by alc:OTEC02_10515 or acw:A0J50_12595.
- Sedoheptulose7-phosphate + Glyceraldehyde3-phosphate ⇌ D-fructose-6-phosphate + D-Erythrose4-phosphate in the cytosol. Transaldolase (EC 2.2.1.2), encoded by acw:A0J50_06880.
- D-Xylulose5-phosphate + D-Erythrose4-phosphate ⇌ Glyceraldehyde3-phosphate + 6-O-phosphonato-beta-D-fructofuranose in the cytosol. D-Fructose 6-phosphate:D-glyceraldehyde-3-phosphate glycolaldehyde transferase (EC 2.2.1.1), encoded by alc:OTEC02_10515 or acw:A0J50_12595.
- 2-Keto-3-deoxy-6-phosphogluconate ⇌ Pyruvate + Glyceraldehyde3-phosphate in the cytosol. 2-Dehydro-3-Deoxy-D-Gluconate-6-Phosphate D-Glyceraldehyde-3-Phosphate-Lyase (EC 4.1.2.-, 4.1.2.14), encoded by acc:BDGL_003398.
- ribose-5-phosphate ⇌ D-Ribulose5-phosphate in the cytosol. 5-phosphoribose isomerase (EC 5.3.1.6), encoded by hor:Hore_17930 or alc:OTEC02_07900.
- 6-Phospho-D-gluconate + NADP ⇌ NADPH + CO2 + D-Ribulose5-phosphate in the cytosol. Phosphogluconate Dehydrogenase (Decarboxylating) (EC 1.1.1.351, 1.1.1.44), encoded by mkr:MKOR_00050 or snu:SPNA45_01674.
- D-Ribulose5-phosphate ⇌ D-Xylulose5-phosphate in the cytosol. Erythrose-4-Phosphate Epimerase (EC 5.1.3.1), encoded by aby:ABAYE3114.
- ATP + ribose-5-phosphate ⇌ AMP + H+ + PRPP in the cytosol. 5-phosphoribose pyrophosphorylase (EC 2.7.6.1), encoded by acc:BDGL_000100 or acd:AOLE_09235.
- 6-phospho-D-glucono-1-5-lactone + H2O ⇌ H+ + 6-Phospho-D-gluconate in the cytosol. 6-Phosphogluconolactonase (EC 3.1.1.31), encoded by acc:BDGL_001617.
- GLCN + ATP ⇌ ADP + H+ + 6-Phospho-D-gluconate in the cytosol. Gluconokinase (EC 2.7.1.12), encoded by acc:BDGL_003400.
- 6-Phospho-D-gluconate → 2-Dehydro-3-deoxy-D-galactonate 6-phosphate + H2O in the cytosol. 6-Phospho-D-gluconate hydro-lyase(2-dehydro-3-deoxy-6-phospho-D-gluconate-forming) (EC 4.2.1.12), encoded by acw:A0J50_15055.
- 2-keto-3-deoxygluconate + ATP ⇌ ADP + H+ + 2-Dehydro-3-deoxy-D-galactonate 6-phosphate in the cytosol. ATP:2-dehydro-3-deoxy-D-gluconate 6-phosphotransferase (EC 2.7.1.45), encoded by llp:GH975_03455.
- H2O + D-Glyceraldehyde + Oxidizedferredoxin ⇌ 3 H+ + Glycerate + Reducedferredoxin in the cytosol. glyceraldehyde ferredoxin oxidoreductase (EC 1.2.7.5), encoded by dalk:DSCA_07670.
- ATP + Glycerate ⇌ ADP + H+ + 2-Phospho-D-glycerate in the cytosol. ATP:(R)-glycerate 2-phosphotransferase (EC 2.7.1.-, 2.7.1.165, 2.7.1.31), encoded by abaa:IX88_16235.
- NADP + GLCN ⇌ 2-Dehydro-D-gluconate + NADPH + H+ in the cytosol. D-Gluconate:Nadp+ 2-Oxidoreductase (EC 1.1.1.215), encoded by acw:A0J50_05805.

Genes: tci:A7K98_19555, psl:Psta_2310, hma:pNG7073, acw:A0J50_07425, acc:BDGL_002309, salx:SALLE_v1c03860, acw:A0J50_13085, hau:Haur_3982, hor:Hore_17930, alc:OTEC02_07900, mkr:MKOR_00050, snu:SPNA45_01674, abaa:IX88_16235, acc:BDGL_000100, acd:AOLE_09235, acc:BDGL_001617, aby:ABAYE3114, dalk:DSCA_07670, acc:BDGL_003400, acw:A0J50_15055, acw:A0J50_06880, acc:BDGL_003398, acw:A0J50_05805, alc:OTEC02_10515, acw:A0J50_12595, llp:GH975_03455